Organism: Polioptila caerulea. Proteins placed by automatic annotation (unreviewed entries).

Sub-pathway: pyridoxine 5'-phosphate from D-erythrose 4-phosphate
Step 3 of 5: phosphoserine transaminase (EC 2.6.1.52). Genes: Psat1 (POLCAE_R08705, A0A7K5ERC0)
  O-phospho-L-serine + 2-oxoglutarate = 3-phosphooxypyruvate + L-glutamate [RHEA:14329]

Pathway: pyridoxine 5'-phosphate biosynthesis (cofactor biosynthesis) in Polioptila caerulea.
